A KEGG organism pathway
Organism: Bacillus rossius redtenbacheri (Eukaryotes > Animals > Insects > other Insecta)
Genes are placed on KEGG's reference pathway by orthology. The organism may not use every step.

## Reactions
  Thiamin monophosphate => Thiamine. Thiamin monophosphate + H2O <=> Thiamine + Orthophosphate (R02135, EC 3.1.3.1, 3.1.3.2). Catalysed by alkaline phosphatase: 134531306, 134531626, 134532508, 134537276, 134537533, 134537534, 134539036, 134539556; low molecular weight phosphotyrosine protein phosphatase: 134546211.
  Thiamine => Thiamin diphosphate. ATP + Thiamine <=> AMP + Thiamin diphosphate (R00619, EC 2.7.6.2). Catalysed by thiamine pyrophosphokinase: 134535516.
  Thiamin diphosphate => Thiamin monophosphate. Thiamin diphosphate + H2O <=> Thiamin monophosphate + Orthophosphate (R00615, EC 3.6.1.15). Catalysed by nucleoside-triphosphatase: 134535825.
  Thiamin diphosphate => Thiamin triphosphate. Thiamin diphosphate + ADP <=> Thiamin triphosphate + AMP (R11319, EC 2.7.4.3). Catalysed by adenylate kinase: Ak2 (134529699), 134537295, 134541986.
  [Enzyme]-cysteine + L-Cysteine => [Enzyme]-S-sulfanylcysteine. [Enzyme]-cysteine + L-Cysteine <=> [Enzyme]-S-sulfanylcysteine + L-Alanine (R07460, EC 2.8.1.7). Catalysed by cysteine desulfurase: 134534209.

Name of this pathway: Thiamine metabolism - Bacillus rossius redtenbacheri
KEGG pathway bror00730
Class: Metabolism > Metabolism of cofactors and vitamins
